D-alanine biosynthesis in Luteimonas marina

Class: Amino-acid biosynthesis. Proteins placed by automatic annotation (unreviewed entries).

Sub-pathway: D-alanine from L-alanine
Step 1 of 1: alanine racemase (EC 5.1.1.1). Genes: alr (FQY83_06255, A0A5C5U9T2), alr (FQY83_03705, A0A5C5UE02)
  L-alanine = D-alanine [RHEA:20249]
